A KEGG organism pathway
Organism: Equus przewalskii (Przewalski's horse) (Eukaryotes > Animals > Mammals > Perissodactyla)
Projected from a reference pathway through KEGG orthologs, so not all of it need apply to this organism.

[Genes]
  SSBP1 (103555285): single stranded DNA binding protein 1 [K03111]
  RNASEH1 (103542671): ribonuclease H1 [K03469; EC 3.1.26.4]
  RPA1 (103554997): replication protein A1 [K07466]
  PCNA (103550745): proliferating cell nuclear antigen [K04802]
  DNA2 (103540375): DNA replication helicase/nuclease 2 [K10742; EC 5.6.2.3, 3.1.-.-]
  FEN1 (103543087): flap structure-specific endonuclease 1 [K04799; EC 3.1.-.-]
  LIG1 (103555787): DNA ligase 1 [K10747; EC 6.5.1.1, 6.5.1.6, 6.5.1.7]
  POLA2 (103567946): DNA polymerase alpha 2, accessory subunit [K02321]
  PRIM1 (103565326): primase (DNA) subunit 1 [K02684; EC 2.7.7.102]
  PRIM2 (103549397): primase (DNA) subunit 2 [K02685]
  POLD1 (103542161): DNA polymerase delta 1, catalytic subunit [K02327; EC 2.7.7.7]
  POLD2 (103545041): DNA polymerase delta 2, accessory subunit [K02328]
  POLD3 (103554855): DNA polymerase delta 3, accessory subunit [K03504]
  POLD4 (103559892): DNA polymerase delta 4, accessory subunit [K03505]
  POLE (103561638): DNA polymerase epsilon, catalytic subunit [K02324; EC 2.7.7.7]
  POLE2 (103556129): DNA polymerase epsilon 2, accessory subunit [K02325; EC 2.7.7.7]
  POLE3 (103554126): DNA polymerase epsilon 3, accessory subunit [K02326; EC 2.7.7.7]
  MCM2 (103565947): minichromosome maintenance complex component 2 [K02540; EC 5.6.2.3]
  MCM3 (103550832): minichromosome maintenance complex component 3 [K02541; EC 5.6.2.3]
  MCM4 (103567518): minichromosome maintenance complex component 4 [K02212; EC 5.6.2.3]
  MCM5 (103543239): minichromosome maintenance complex component 5 [K02209; EC 5.6.2.3]
  MCM6 (103548927): minichromosome maintenance complex component 6 [K02542; EC 5.6.2.3]
  MCM7 (103561774): minichromosome maintenance complex component 7 [K02210; EC 5.6.2.3]
  RPA2 (103562634): replication protein A2 [K10739]
  RPA4 (103560829): replication protein A4 [K10741]
  RPA3 (103564907): replication protein A3 [K10740]
  RFC1 (103551270): replication factor [K10754]

Name of this pathway: DNA replication - Equus przewalskii (Przewalski's horse)
KEGG pathway epz03030
Class: Genetic Information Processing > Replication and repair
